Myo-inositol biosynthesis

Organism: Arachis duranensis
Source: Plant Reactome R-ADU-1119378; GO: inositol biosynthetic process (GO:0006021)

Inferred computationally, by protein orthology, from the curated rice pathway; names of forms and residue numbers follow that pathway's proteins.

Part of: Secondary metabolism

Steps:

1. Conversion of Glu-6P into Inositol-3P
Inputs: Glc6P
Outputs: I3P
Takes place in: cytosol
Enzyme or catalyst: Homologues of MIPS1, inositol-3-phosphate synthase activity (EC 5.5.1.4)
Where:
  Glc6P = D-glucopyranose 6-phosphate
  I3P = 1D-myo-inositol 3-phosphate
  Homologues of MIPS1 = any of Aradu.BF56P, Aradu.32LC7
Leads on, in another pathway, to: Conversion of Inositol-3P into InsP2 (in Phytic acid biosynthesis (lipid-independent))

Participating genes (2): Aradu.32LC7, Aradu.BF56P